Purine salvage in Lederbergia lenta NCTC4824

Genome GCF_900478165.1 (Bacilli); 4 of 5 orthologous groups present.

- DeoD, Purine-nucleoside phosphorylase (COG0813; EC 2.4.2.1): DQN84_RS09845 (WP_066138007.1, 235 aa)
- XapA, Purine nucleoside phosphorylase (COG0005; EC 2.4.2.1): DQN84_RS08990 (WP_066137636.1, 270 aa)
- Apt, Adenine/guanine phosphoribosyltransferases (COG0503; EC 2.4.2.7): DQN84_RS00270 (WP_066146182.1, 277 aa), DQN84_RS07695 (WP_066137254.1, 170 aa), DQN84_RS09640 (WP_066137912.1, 195 aa)
- HptA, Hypoxanthine-guanine phosphoribosyltransferase (COG0634; EC 2.4.2.8): DQN84_RS00380 (WP_066146241.1, 183 aa)
Not found in this genome: Hpt1 (COG2236)
